Menaquinone biosynthesis in Engelhardtia mirabilis

Class: Quinol/quinone metabolism. Proteins placed by automatic annotation (unreviewed entries).

Sub-pathway: menaquinol from 1,4-dihydroxy-2-naphthoate
Step 2 of 2: demethylmenaquinone methyltransferase (EC 2.1.1.163). Genes: ubiE_1 (Pla133_21260, A0A518BJA6)
  a 2-demethylmenaquinol + S-adenosyl-L-methionine = a menaquinol + S-adenosyl-L-homocysteine + H(+) [RHEA:42640]

Not placed at a step:
Member: aminodeoxyfutalosine synthase (EC 2.5.1.120). Genes: mqnE_2 (Pla133_33910, A0A518BMU2)
  3-[(1-carboxyvinyl)-oxy]benzoate + S-adenosyl-L-methionine + H2O = 6-amino-6-deoxyfutalosine + hydrogencarbonate + L-methionine + H(+) [RHEA:33075]
Member: cyclic dehypoxanthinyl futalosine synthase (EC 1.21.98.1). Genes: mqnE_1 (Pla133_33900, A0A518BMT8)
  dehypoxanthine futalosine + S-adenosyl-L-methionine = cyclic dehypoxanthinylfutalosinate + 5'-deoxyadenosine + L-methionine + H(+) [RHEA:33083]
Member: 5,8-dihydroxy-2-naphthoate synthase (EC 4.1.99.29). Genes: mqnD (Pla133_34940, A0A518BN43)
  cyclic dehypoxanthinylfutalosinate = 1,4-dihydroxy-6-naphthoate + dihydroxyacetone [RHEA:33087]
Member: chorismate dehydratase (EC 4.2.1.151). Genes: mqnA (Pla133_34000, A0A518BMV1)
  chorismate = 3-[(1-carboxyvinyl)-oxy]benzoate + H2O [RHEA:40051]
